Organism: Hordeum vulgare
Source: MapMan bin assignment (PLAZA 5.0)

Genes assigned to this bin (2):
- Horvu_MOREX_2H01G072900
- Horvu_MOREX_7H01G067700

MapMan bin: Enzyme classification > EC_4 lyases > EC_4.4 carbon-sulfur lyase
Identifier: 50.4.4
Parent bin: Enzyme classification > EC_4 lyases
